Vancomycin resistance - Chlamydia buteonis
KEGG pathway cbue01502
Organism: Chlamydia buteonis (Prokaryotes > Bacteria > Chlamydiota > Chlamydia)
Derived from the reference map by orthology, which does not show that the pathway is active here.
Class: Human Diseases > Drug resistance: antimicrobial

## Genes
  HBN95_01260: bifunctional UDP-N-acetylmuramate--L-alanine ligase/D-alanine--D-alanine ligase [K01921; EC 6.3.2.4]
  HBN95_01230: UDP-N-acetylmuramoyl-tripeptide--D-alanyl-D-alanine ligase [K01929; EC 6.3.2.10]
  HBN95_01235: phospho-N-acetylmuramoyl-pentapeptide-transferase [K01000; EC 2.7.8.13]
  murG (HBN95_01255): undecaprenyldiphospho-muramoylpentapeptide beta-N-acetylglucosaminyltransferase [K02563; EC 2.4.1.227]
